Organism: Calditerricola satsumensis. Proteins placed by automatic annotation (unreviewed entries).

Sub-pathway: UMP from uracil
Step 1 of 1: uracil phosphoribosyltransferase (EC 2.4.2.9). Genes: upp (GCM10007043_16830, A0A8J3FBW8)
  UMP + diphosphate = 5-phospho-alpha-D-ribose 1-diphosphate + uracil [RHEA:13017]

Pathway: UMP biosynthesis via salvage pathway (pyrimidine metabolism) in Calditerricola satsumensis.
